A KEGG organism pathway
Organism: Corynebacterium accolens (Prokaryotes > Bacteria > Actinomycetota > Corynebacterium)
Genes are placed on KEGG's reference pathway by orthology. The organism may not use every step.

Reaction sequence 1
Step 1: beta-D-Glucose 6-phosphate => D-Glucono-1,5-lactone 6-phosphate. beta-D-Glucose 6-phosphate + NADP+ <=> D-Glucono-1,5-lactone 6-phosphate + NADPH + H+ (R02736, EC 1.1.1.363, 1.1.1.49). Catalysed by glucose-6-phosphate 1-dehydrogenase: zwf (CACC_06665). Alternatively: beta-D-Glucose 6-phosphate + NAD+ <=> D-Glucono-1,5-lactone 6-phosphate + NADH + H+ (R10907, EC 1.1.1.363). Catalysed by glucose-6-phosphate 1-dehydrogenase: zwf.
Step 2: D-Glucono-1,5-lactone 6-phosphate => 6-Phospho-D-gluconate. D-Glucono-1,5-lactone 6-phosphate + H2O <=> 6-Phospho-D-gluconate (R02035, EC 3.1.1.31). Catalysed by 6-phosphogluconolactonase: pgl (CACC_06675).
Step 3: 6-Phospho-D-gluconate => D-Ribulose 5-phosphate. 6-Phospho-D-gluconate + NADP+ <=> D-Ribulose 5-phosphate + CO2 + NADPH + H+ (R01528, EC 1.1.1.44). Catalysed by 6-phosphogluconate dehydrogenase: gndA (CACC_06270). Alternatively: 6-Phospho-D-gluconate + NAD+ <=> D-Ribulose 5-phosphate + CO2 + NADH + H+ (R10221, EC 1.1.1.343). Catalysed by 6-phosphogluconate dehydrogenase: gndA.
Step 4: D-Ribulose 5-phosphate <=> D-Xylulose 5-phosphate (R01529, EC 5.1.3.1). Catalysed by ribulose-phosphate 3-epimerase: rpe (CACC_06750).
Step 5: From the product of step 3: D-Ribulose 5-phosphate <=> D-Ribose 5-phosphate. D-Ribose 5-phosphate <=> D-Ribulose 5-phosphate (R01056, EC 5.3.1.6). Catalysed by ribose 5-phosphate isomerase B: rpiB (CACC_09355).
Step 6: D-Ribose 5-phosphate + D-Xylulose 5-phosphate <=> Sedoheptulose 7-phosphate + D-Glyceraldehyde 3-phosphate. Sedoheptulose 7-phosphate + D-Glyceraldehyde 3-phosphate <=> D-Ribose 5-phosphate + D-Xylulose 5-phosphate (R01641, EC 2.2.1.1). Catalysed by transketolase: tkt (CACC_06655).
Step 7: Sedoheptulose 7-phosphate + D-Glyceraldehyde 3-phosphate <=> D-Erythrose 4-phosphate + D-Fructose 6-phosphate (R08575, EC 2.2.1.2). Catalysed by transaldolase: tal (CACC_06660).
Step 8: D-Erythrose 4-phosphate + D-Xylulose 5-phosphate <=> D-Fructose 6-phosphate + D-Glyceraldehyde 3-phosphate. D-Fructose 6-phosphate + D-Glyceraldehyde 3-phosphate <=> D-Erythrose 4-phosphate + D-Xylulose 5-phosphate (R01067, EC 2.2.1.1). Catalysed by transketolase: tkt.
Step 9: D-Fructose 6-phosphate <=> alpha-D-Glucose 6-phosphate. alpha-D-Glucose 6-phosphate <=> D-Fructose 6-phosphate (R13199, EC 5.3.1.9). Catalysed by glucose-6-phosphate isomerase: pgi (CACC_04050).
Step 10: alpha-D-Glucose 6-phosphate <=> beta-D-Glucose 6-phosphate (R02739, EC 5.3.1.9). Catalysed by glucose-6-phosphate isomerase: pgi.

Reaction sequence 2 (genes listed for only part of it)
Step 1: D-Ribulose 5-phosphate + Formaldehyde <=> D-arabino-Hex-3-ulose 6-phosphate. Reaction R05338. No gene is listed for this step.
Step 2: D-arabino-Hex-3-ulose 6-phosphate <=> D-Fructose 6-phosphate. Reaction R05339. No gene is listed for this step.
Step 3: D-Fructose 6-phosphate => D-Fructose 1,6-bisphosphate. ATP + D-Fructose 6-phosphate <=> ADP + D-Fructose 1,6-bisphosphate (R00756, EC 2.7.1.11). Catalysed by ATP-dependent phosphofructokinase / diphosphate-dependent phosphofructokinase: pfkA (CACC_05480).
Step 4: D-Fructose 1,6-bisphosphate <=> D-Glyceraldehyde 3-phosphate. D-Fructose 1,6-bisphosphate <=> Glycerone phosphate + D-Glyceraldehyde 3-phosphate (R01068, EC 4.1.2.13). Catalysed by fructose-bisphosphate aldolase, class II: fba (CACC_10550).

Further reactions
  D-Ribose 5-phosphate <=> 5-Phospho-alpha-D-ribose 1-diphosphate. ATP + D-Ribose 5-phosphate <=> AMP + 5-Phospho-alpha-D-ribose 1-diphosphate (R01049, EC 2.7.6.1). Catalysed by ribose-phosphate pyrophosphokinase: prs (CACC_04450).
  D-Fructose 6-phosphate <=> D-Fructose 1,6-bisphosphate. Diphosphate + D-Fructose 6-phosphate <=> Orthophosphate + D-Fructose 1,6-bisphosphate (R00764, EC 2.7.1.90). Catalysed by ATP-dependent phosphofructokinase / diphosphate-dependent phosphofructokinase: pfkA.
  D-Fructose 1,6-bisphosphate => D-Fructose 6-phosphate. D-Fructose 1,6-bisphosphate + H2O <=> D-Fructose 6-phosphate + Orthophosphate (R00762, EC 3.1.3.11). Catalysed by fructose-1,6-bisphosphatase II: glpX (CACC_04670).
  alpha-D-Glucose 6-phosphate <=> beta-D-Fructose 6-phosphate (R02740, EC 5.3.1.9). Catalysed by glucose-6-phosphate isomerase: pgi.
  D-Gluconic acid => 6-Phospho-D-gluconate. ATP + D-Gluconic acid <=> ADP + 6-Phospho-D-gluconate (R01737, EC 2.7.1.12). Catalysed by gluconokinase: gntK (CACC_03320).
  D-Ribose <=> D-Ribose 5-phosphate. ATP + D-Ribose <=> ADP + D-Ribose 5-phosphate (R01051, EC 2.7.1.15). Catalysed by ribokinase: rbsK (CACC_03185).
  2-Deoxy-D-ribose 5-phosphate <=> D-Glyceraldehyde 3-phosphate. 2-Deoxy-D-ribose 5-phosphate <=> D-Glyceraldehyde 3-phosphate + Acetaldehyde (R01066, EC 4.1.2.4). Catalysed by deoxyribose-phosphate aldolase: deoC (CACC_02075).
  Deoxyribose <=> 2-Deoxy-D-ribose 5-phosphate. 2-Deoxy-D-ribose 5-phosphate + ADP <=> Deoxyribose + ATP (R02750, EC 2.7.1.15). Catalysed by ribokinase: rbsK.

This pathway is Pentose phosphate pathway - Corynebacterium accolens.
KEGG pathway cacc00030
Class: Metabolism > Carbohydrate metabolism

The pentose phosphate pathway is a process of glucose turnover that produces NADPH as reducing equivalents and pentoses as essential parts of nucleotides. There are two different phases in the pathway. One is irreversible oxidative phase in which glucose-6P is converted to ribulose-5P by oxidative decarboxylation, and NADPH is generated. The other is reversible non-oxidative phase in which phosphorylated sugars are interconverted to generate xylulose-5P, ribulose-5P, and ribose-5P. Phosphoribosyl pyrophosphate (PRPP) formed from ribose-5P is an activated compound used in the biosynthesis of histidine and purine/pyrimidine nucleotides. This pathway map also shows the Entner-Doudoroff pathway where 6-P-gluconate is dehydrated and then cleaved into pyruvate and glyceraldehyde-3P.

Modules complete in this genome
  Pentose phosphate pathway (Pentose phosphate cycle) (M00004)
  PRPP biosynthesis, ribose-5P => PRPP (M00005)
  Pentose phosphate pathway, oxidative phase, glucose-6P => ribulose-5P (M00006)
  Pentose phosphate pathway, non-oxidative phase, fructose-6P => ribose-5P (M00007)
